L-arginine degradation via ADI pathway in Marinitoga piezophila KA3

Class: Amino-acid degradation. Proteins placed by automatic annotation (unreviewed entries).

Sub-pathway: carbamoyl phosphate from L-arginine
Step 1 of 2: arginine deiminase (EC 3.5.3.6). Genes: arcA (Marpi_1675, H2J547)
  L-arginine + H2O = L-citrulline + NH4(+) [RHEA:19597]
